# Nicotinate and nicotinamide metabolism - Alloactinosynnema sp. L-07
KEGG pathway alo00760
Organism: Alloactinosynnema sp. L-07 (Prokaryotes > Bacteria > Actinomycetota > Alloactinosynnema)
Derived from the reference map by orthology, which does not show that the pathway is active here.
Class: Metabolism > Metabolism of cofactors and vitamins

## NAD biosynthesis, aspartate => quinolinate => NAD (module M00115, complete in this genome)
1. L-Aspartate => Iminoaspartate. L-Aspartate + Oxygen <=> Iminoaspartate + Hydrogen peroxide (R00481, EC 1.4.3.16). Catalysed by L-aspartate oxidase: CRK58847.
2. Iminoaspartate => Quinolinate. Quinolinate + 2 H2O + Orthophosphate <=> Iminoaspartate + Glycerone phosphate (R04292, EC 2.5.1.72). Catalysed by quinolinate synthase: CRK58848.
3. Quinolinate => Nicotinate D-ribonucleotide. Nicotinate D-ribonucleotide + Diphosphate + CO2 <=> Quinolinate + 5-Phospho-alpha-D-ribose 1-diphosphate (R03348, EC 2.4.2.19). Catalysed by nicotinate-nucleotide pyrophosphorylase (carboxylating): CRK58846.
4. Nicotinate D-ribonucleotide <=> Deamino-NAD+. ATP + Nicotinate D-ribonucleotide <=> Diphosphate + Deamino-NAD+ (R03005, EC 2.7.7.18). Catalysed by nicotinate-nucleotide adenylyltransferase: CRK55491.
5. Deamino-NAD+ => NAD+. ATP + Deamino-NAD+ + L-Glutamine + H2O <=> AMP + Diphosphate + NAD+ + L-Glutamate (R00257, EC 6.3.5.1). Catalysed by NAD+ synthase (glutamine-hydrolysing): CRK55331, CRK61848.

## Further reactions
- Maleic acid <=> Fumarate (R01087, EC 5.2.1.1). Catalysed by maleate isomerase: CRK58853.
- Succinate semialdehyde => Succinate. Succinate semialdehyde + NAD+ + H2O <=> Succinate + NADH + H+ (R00713, EC 1.2.1.16). Catalysed by succinate-semialdehyde dehydrogenase / glutarate-semialdehyde dehydrogenase: CRK57957, CRK58394.
- Succinate semialdehyde => Succinate. Succinate semialdehyde + NADP+ + H2O <=> Succinate + NADPH + H+ (R00714, EC 1.2.1.16, 1.2.1.79). Catalysed by succinate-semialdehyde dehydrogenase / glutarate-semialdehyde dehydrogenase: CRK57957, CRK58394.
- Nicotinate D-ribonucleotide <=> Nicotinate. Nicotinate D-ribonucleotide + Diphosphate + ADP + Orthophosphate <=> Nicotinate + 5-Phospho-alpha-D-ribose 1-diphosphate + ATP + H2O + H+ (R01724, EC 6.3.4.21). Catalysed by nicotinate phosphoribosyltransferase: CRK62177.
- Nicotinate D-ribonucleotide => Nicotinate D-ribonucleoside. Nicotinate D-ribonucleotide + H2O <=> Nicotinate D-ribonucleoside + Orthophosphate (R03346, EC 3.1.3.5). Catalysed by 5'-nucleotidase: CRK58022; 5'-nucleotidase: CRK61291.
- Nicotinate D-ribonucleoside <=> Nicotinate. Nicotinate D-ribonucleoside + Orthophosphate <=> Nicotinate + alpha-D-Ribose 1-phosphate + H+ (R02295, EC 2.4.2.1). Catalysed by purine-nucleoside phosphorylase: CRK59816.
- Deamino-NAD+ => Nicotinate D-ribonucleotide. Deamino-NAD+ + H2O <=> AMP + Nicotinate D-ribonucleotide (R03004, EC 3.6.1.22). Catalysed by NAD+ diphosphatase: CRK57337, CRK61806.
- NAD+ => Nicotinamide D-ribonucleotide. NAD+ + H2O <=> AMP + Nicotinamide D-ribonucleotide (R00103, EC 3.6.1.22). Catalysed by NAD+ diphosphatase: CRK57337, CRK61806.
- Nicotinamide D-ribonucleotide <=> NAD+. ATP + Nicotinamide D-ribonucleotide <=> Diphosphate + NAD+ (R00137, EC 2.7.7.18). Catalysed by nicotinate-nucleotide adenylyltransferase: CRK55491.
- NAD+ => NADP+. ATP + NAD+ <=> ADP + NADP+ (R00104, EC 2.7.1.23). Catalysed by NAD+ kinase: CRK58015.
- NAD+ => Nicotinamide. NAD+ + Histone N6-acetyl-L-lysine + H2O <=> Nicotinamide + Histone-L-lysine + O-Acetyl-ADP-ribose + H+ (R10633, EC 2.3.1.286). Catalysed by NAD-dependent protein deacetylase/lipoamidase: CRK58453.
- NAD+ => Nicotinamide. NAD+ + Protein N6-acetyl-L-lysine + H2O <=> Nicotinamide + Protein lysine + O-Acetyl-ADP-ribose + H+ (R10634, EC 2.3.1.286). Catalysed by NAD-dependent protein deacetylase/lipoamidase: CRK58453.
- NAD+ <=> NADP+. NADPH + NAD+ + H+ <=> NADP+ + NADH + H+ (R13176, EC 7.1.1.1). Catalysed by proton-translocating NAD(P)+ transhydrogenase subunit alpha: CRK55620, CRK55621; proton-translocating NAD(P)+ transhydrogenase subunit beta: CRK55622.
- Nicotinamide D-ribonucleotide => Nicotinate D-ribonucleotide. Nicotinamide D-ribonucleotide + H2O <=> Nicotinate D-ribonucleotide + Ammonia (R02322, EC 3.5.1.42). Catalysed by nicotinamide-nucleotide amidase: CRK58466.
- Nicotinamide D-ribonucleotide => Nicotinamide-beta-riboside. Nicotinamide D-ribonucleotide + H2O <=> Nicotinamide-beta-riboside + Orthophosphate (R02323, EC 3.1.3.5). Catalysed by 5'-nucleotidase: CRK58022; 5'-nucleotidase: CRK61291.
- Nicotinamide-beta-riboside <=> Nicotinamide. Nicotinamide-beta-riboside + Orthophosphate <=> Nicotinamide + alpha-D-Ribose 1-phosphate (R02294, EC 2.4.2.1). Catalysed by purine-nucleoside phosphorylase: CRK59816.

## Modules complete in this genome
- NAD biosynthesis, aspartate => quinolinate => NAD (M00115)
